# Glycerolipid metabolism - Shouchella clausii
KEGG pathway bcl00561
Organism: Shouchella clausii (Prokaryotes > Bacteria > Bacilli > Shouchella)
Derived from the reference map by orthology, which does not show that the pathway is active here.
Class: Metabolism > Lipid metabolism

## Acylglycerol degradation (module M00098, partly present)
1) Triacylglycerol => 1,2-Diacyl-sn-glycerol. Triacylglycerol + H2O <=> 1,2-Diacyl-sn-glycerol + Fatty acid (R02250, EC 3.1.1.3). Catalysed by triacylglycerol lipase: lipB (ABC2996).
2) 1,2-Diacyl-sn-glycerol => 1-Acylglycerol. 1,2-Diacyl-sn-glycerol + H2O <=> 1-Acylglycerol + Fatty acid (R02687, EC 3.1.1.3). Catalysed by triacylglycerol lipase: lipB.
3) 1-Acylglycerol => Glycerol. Reaction R01351. No gene is listed for this step.

## Further reactions
  1-Acyl-sn-glycerol 3-phosphate => Phosphatidate. Phosphatidate + CoA <=> 1-Acyl-sn-glycerol 3-phosphate + Acyl-CoA (R02241, EC 2.3.1.51). Catalysed by 1-acyl-sn-glycerol-3-phosphate acyltransferase: plsC (ABC1873).
  Glycerol => sn-Glycerol 3-phosphate. ATP + Glycerol <=> ADP + sn-Glycerol 3-phosphate (R00847, EC 2.7.1.30). Catalysed by glycerol kinase: glpK (ABC1256), glpK (ABC3384).
  Acyl phosphate + sn-Glycerol 3-phosphate => 1-Acyl-sn-glycerol 3-phosphate. Acyl phosphate + sn-Glycerol 3-phosphate <=> 1-Acyl-sn-glycerol 3-phosphate + Orthophosphate (R12241, EC 2.3.1.275). Catalysed by acyl phosphate:glycerol-3-phosphate acyltransferase: ABC1877, ABC3291.
  1,2-Diacyl-sn-glycerol => Phosphatidate. ATP + 1,2-Diacyl-sn-glycerol <=> ADP + Phosphatidate (R02240, EC 2.7.1.107). Catalysed by diacylglycerol kinase (ATP): ABC1099.
  Diglucosyldiacylglycerol => Glycerophosphoglycoglycerolipid. Phosphatidylglycerol + Diglucosyldiacylglycerol <=> 1,2-Diacyl-sn-glycerol + Glycerophosphoglycoglycerolipid (R05081, EC 2.7.8.20). Catalysed by lipoteichoic acid synthase: ABC0802, ABC3217, ABC3293.
  Digalactosyl-diacylglycerol => 1,2-Diacyl-3-beta-D-galactosyl-sn-glycerol. Digalactosyl-diacylglycerol + H2O <=> 1,2-Diacyl-3-beta-D-galactosyl-sn-glycerol + D-Galactose (R04470, EC 3.2.1.22). Catalysed by alpha-galactosidase: melA (ABC0732).
  1,2-Diacyl-sn-glycerol => 1,2-Diacyl-3-alpha-D-glucosyl-sn-glycerol. UDP-glucose + 1,2-Diacyl-sn-glycerol <=> UDP + 1,2-Diacyl-3-alpha-D-glucosyl-sn-glycerol (R10850, EC 2.4.1.337). Catalysed by 1,2-diacylglycerol 3-alpha-glucosyltransferase: ABC1852.
  alpha-Kojibiosyldiacylglycerol => Glycerophosphoglycoglycerolipid. Phosphatidylglycerol + alpha-Kojibiosyldiacylglycerol <=> 1,2-Diacyl-sn-glycerol + Glycerophosphoglycoglycerolipid (R10849, EC 2.7.8.20). Catalysed by lipoteichoic acid synthase: ABC0802, ABC3217, ABC3293.
  Glycerol <=> Glycerone. Glycerol + NAD+ <=> Glycerone + NADH + H+ (R01034, EC 1.1.1.6). Catalysed by glycerol dehydrogenase: ABC0560.
  Glycerone => Glycerone phosphate. Phosphoenolpyruvate + Glycerone <=> Pyruvate + Glycerone phosphate (R01012, EC 2.7.1.121). Catalysed by phosphoenolpyruvate---glycerone phosphotransferase subunit DhaK: ABC0952, ABC3610; phosphoenolpyruvate---glycerone phosphotransferase subunit DhaL: ABC0953, ABC3609; phosphoenolpyruvate---glycerone phosphotransferase subunit DhaM: ABC0954.
  D-Glyceraldehyde <=> D-Glycerate. D-Glyceraldehyde + NAD+ + H2O <=> D-Glycerate + NADH + H+ (R01752, EC 1.2.1.3). Catalysed by aldehyde dehydrogenase (NAD+): dhaS (ABC0047), ABC1279.
  D-Glycerate => 2-Phospho-D-glycerate. D-Glycerate + ATP <=> 2-Phospho-D-glycerate + ADP (R08572, EC 2.7.1.165). Catalysed by glycerate 2-kinase: ABC0745.
  Acyl-[acyl-carrier protein] => Acyl phosphate. Acyl-[acyl-carrier protein] + Orthophosphate <=> Acyl phosphate + Acyl-carrier protein (R12240, EC 2.3.1.274). Catalysed by phosphate acyltransferase: plsX (ABC2303).

## Compounds on the reference map, across all species
UDP-glucose; Acyl-CoA; sn-Glycerol 3-phosphate; D-Glucose 1-phosphate; Glycerone phosphate; Glycerol; Fatty acid; Acyl-[acyl-carrier protein]; Glycerone; 3-Phospho-D-glycerate; D-Glycerate; Phosphatidate; Triacylglycerol; D-Glyceraldehyde; 2-Phospho-D-glycerate; 1,2-Diacyl-sn-glycerol; 1-Acyl-sn-glycerol 3-phosphate; 3-Hydroxypropanal; 1-Acylglycerol; Acyl phosphate; Propane-1,3-diol; 1,2-Diacyl-3-beta-D-galactosyl-sn-glycerol; 3-D-Glucosyl-1,2-diacylglycerol; 2-Acyl-3-O-(beta-D-galactosyl)-sn-glycerol; 1,2-Diacyl-3-[3-(alpha-D-N-acetylneuraminyl)-beta-D-galactosyl]-sn-glycerol; 3-beta-D-Galactosyl-sn-glycerol; Digalactosyl-diacylglycerol; Acyl1-monogalactosyl-diacylglycerol; Diglucosyldiacylglycerol; Glycerophosphoglycoglycerolipid; Lipoteichoic acid; 1,2-Diacyl-3-alpha-D-glucosyl-sn-glycerol; alpha-Kojibiosyldiacylglycerol; UDP-6-sulfoquinovose; Sulfoquinovosyldiacylglycerol; Glycerophosphoglycoglycerolipid; Lipoteichoic acid; 1,2-Diacyl-3-O-[beta-D-galactosyl-(1->6)-beta-D-galactosyl]-sn-glycerol

## Related pathways
  Glycolysis / Gluconeogenesis; Fatty acid degradation; Glycerophospholipid metabolism
